Vitamins and Cofactor Biosynthesis in Immundisolibacter cernigliae TR3 2
Subsystem of EMBL GEMs Immundisolibacter cernigliae TR3 2, a genome-scale metabolic model of Immundisolibacter cernigliae TR3 2. It holds 6 reactions and 4 genes.
The model file names no subsystems; reactions are grouped by the subsystem or pathway that their identifiers have in BiGG, VMH, KEGG or MetaCyc, so a group may be only a fragment of its pathway.

- Coenzyme A + H2O → 2 H+ + Pantetheine 4'-phosphate + Adenosine 3',5'-bisphosphate in the cytosol. Acyl Carrier Protein Synthase (EC 3.6.1.-), encoded by WP_068804302.1.
- 4-Amino-5-hydroxymethyl-2-methylpyrimidine + CTP → 4-Amino-2-methyl-5-phosphomethylpyrimidine + CDP + H+ in the cytosol. Hydroxymethylpyrimidine kinase (CTP), encoded by WP_068805383.1.
- 4-Amino-5-hydroxymethyl-2-methylpyrimidine + UTP → 4-Amino-2-methyl-5-phosphomethylpyrimidine + H+ + UDP in the cytosol. Hydroxymethylpyrimidine kinase (UTP), encoded by WP_068805383.1.
- 4-Amino-5-hydroxymethyl-2-methylpyrimidine + GTP → 4-Amino-2-methyl-5-phosphomethylpyrimidine + GDP + H+ in the cytosol. Hydroxymethylpyrimidine kinase (GTP), encoded by WP_068805383.1.
- 2-C-methyl-D-erythritol 2,4-cyclodiphosphate + H+ + Ferredoxin (reduced form 4:2) → 1-hydroxy-2-methyl-2-(E)-butenyl 4-diphosphate + H2O + Ferredoxin (oxidized form 4:2) in the cytosol. 2C-methyl-D-erythritol 2,4 cyclodiphosphate dehydratase, encoded by WP_068804025.1.
- D-4'-Phosphopantothenate + CTP + L-Cysteine → N-((R)-4-Phosphopantothenoyl)-L-cysteine + CDP + H+ + Phosphate in the cytosol. Phosphopantothenate-cysteine ligase (EC 6.3.2.5), encoded by WP_068804065.1.

Genes: WP_068804302.1, WP_068805383.1, WP_068804025.1, WP_068804065.1